Organism: Zostera marina
Source: MapMan bin assignment (PLAZA 5.0)

6-dehydrogenase (2):
Zosma01g01970, Zosma06g10040

Myo-inositol oxidation pathway (5):
Zosma05g02230, Zosma02g25670, Zosma01g22790, Zosma01g16750, Zosma01g20590

MapMan bin: Carbohydrate metabolism > nucleotide sugar biosynthesis > UDP-D-glucuronic acid biosynthesis
Identifier: 3.13.3
Parent bin: Carbohydrate metabolism > nucleotide sugar biosynthesis
Child terms with annotated genes: Carbohydrate metabolism > nucleotide sugar biosynthesis > UDP-D-glucuronic acid biosynthesis > UDP-D-glucose 6-dehydrogenase (2); Carbohydrate metabolism > nucleotide sugar biosynthesis > UDP-D-glucuronic acid biosynthesis > myo-inositol oxidation pathway (MIOP) (5)
